Pathway: D-Amino acid metabolism - Campylobacter vicugnae
KEGG pathway camz00470
Organism: Campylobacter vicugnae (Prokaryotes > Bacteria > Campylobacterota > Campylobacter)
The steps and any description are KEGG's general ones. This genome's genes are matched to them by orthology.
Class: Metabolism > Metabolism of other amino acids

## Reactions
* D-Ornithine <=> 5-Amino-2-oxopentanoic acid. D-Ornithine + 2-Oxo acid <=> 5-Amino-2-oxopentanoic acid + D-Amino acid (R02459, EC 2.6.1.21). Catalysed by D-alanine transaminase: CVIC12175_0482.
* D-Arginine <=> 5-Guanidino-2-oxopentanoate. D-Arginine + 2-Oxo acid <=> 5-Guanidino-2-oxopentanoate + D-Amino acid (R02924, EC 2.6.1.21). Catalysed by D-alanine transaminase: CVIC12175_0482.
* L-Alanine <=> D-Alanine (R00401, EC 5.1.1.1). Catalysed by alanine racemase: alr (CVIC12175_1413).
* D-Alanine <=> Pyruvate. D-Alanine + 2-Oxoglutarate <=> Pyruvate + D-Glutamate (R01148, EC 2.6.1.21). Catalysed by D-alanine transaminase: CVIC12175_0482.
* D-Alanine => D-Alanyl-D-alanine. ATP + 2 D-Alanine <=> ADP + Orthophosphate + D-Alanyl-D-alanine (R01150, EC 6.3.2.4). Catalysed by D-alanine-D-alanine ligase: ddlA (CVIC12175_0653).
* D-Alanine <=> Pyruvate. D-Amino acid + Pyruvate <=> 2-Oxo acid + D-Alanine (R01344, EC 2.6.1.21). Catalysed by D-alanine transaminase: CVIC12175_0482.
* D-Glutamine => D-Glutamate. D-Glutamine + H2O <=> D-Glutamate + Ammonia (R01579, EC 3.5.1.2). Catalysed by phosphoribosylformylglycinamidine synthase subunit PurQ / glutaminase: purQ (CVIC12175_0856).
* D-Glutamate => UDP-N-acetylmuramoyl-L-alanyl-D-glutamate. ATP + UDP-N-acetylmuramoyl-L-alanine + D-Glutamate <=> ADP + Orthophosphate + UDP-N-acetylmuramoyl-L-alanyl-D-glutamate (R02783, EC 6.3.2.9). Catalysed by UDP-N-acetylmuramoylalanine--D-glutamate ligase: murD (CVIC12175_0397).
* L-Glutamate <=> D-Glutamate (R00260, EC 5.1.1.3). Catalysed by glutamate racemase: murI (CVIC12175_1179).
* D-Phenylalanine <=> Phenylpyruvate. D-Phenylalanine + 2-Oxoglutarate <=> Phenylpyruvate + D-Glutamate (R01582, EC 2.6.1.21). Catalysed by D-alanine transaminase: CVIC12175_0482.
* LL-2,6-Diaminoheptanedioate <=> meso-2,6-Diaminoheptanedioate (R02735, EC 5.1.1.7). Catalysed by diaminopimelate epimerase: dapF (CVIC12175_1583).
* meso-2,6-Diaminoheptanedioate => L-Lysine. meso-2,6-Diaminoheptanedioate <=> L-Lysine + CO2 (R00451, EC 4.1.1.20). Catalysed by diaminopimelate decarboxylase: lysA (CVIC12175_1309).
* D-Lysine => 6-Amino-2-oxohexanoate. D-Lysine + 2-Oxo acid <=> 6-Amino-2-oxohexanoate + D-Amino acid (R02851, EC 2.6.1.21). Catalysed by D-alanine transaminase: CVIC12175_0482.
